IMP biosynthesis via salvage pathway in Amycolatopsis pretoriensis

Class: Purine metabolism. Proteins placed by automatic annotation (unreviewed entries).

Sub-pathway: IMP from hypoxanthine
Step 1 of 1: hypoxanthine phosphoribosyltransferase (EC 2.4.2.8). Genes: SAMN05421837_104634 (A0A1H5QVG2)
  GMP + diphosphate = guanine + 5-phospho-alpha-D-ribose 1-diphosphate [RHEA:25424]
  IMP + diphosphate = hypoxanthine + 5-phospho-alpha-D-ribose 1-diphosphate [RHEA:17973]
